Path2Models BMID000000140759: Glyoxylate and dicarboxylate metabolism
Organism: Drosophila virilis
19 reactions and 27 genes.
The model assigns no subsystems; reactions are grouped by the KEGG pathway of their KEGG reaction, so a group may be only a fragment of its pathway. Arrows are two-way because the pipeline did not curate directions.

1. isocitrate hydro-lyase (cis-aconitate-forming) (MNXR30609_i), EC 4.2.1.3
   H2O + cis-aconitate(3-) <-> isocitrate(3-)  (intracellular)
   Genes: mAcon1 or Irp-1B

2. citrate hydro-lyase (cis-aconitate-forming) (MNXR443_i), EC 4.2.1.3, 4.2.1.4
   H2O + cis-aconitate(3-) <-> citrate  (intracellular)
   Genes: mAcon1 or Irp-1B

3. acetyl-CoA:oxaloacetate C-acetyltransferase (thioester-hydrolysing) (MNXR1298_i), EC 2.3.3.1, 2.3.3.3, 4.1.3.7
   H2O + acetyl-CoA(4-) + oxaloacetate <-> H(+) + CoA + citrate  (intracellular)
   Genes: kdn or ATPCL

4. Acetyl-CoA:acetyl-CoA C-acetyltransferase (MNXR341_i), EC 2.3.1.16, 2.3.1.9
   CoA + acetoacetyl-CoA(4-) <-> 2 acetyl-CoA(4-)  (intracellular)
   Genes: Acat2 or Acat1

5. L-Glutamate:ammonia ligase (ADP-forming) (MNXR32767_i), EC 6.3.1.2
   H(+) + L-glutamine zwitterion + ADP + phosphate <-> NH4(+) + ATP + L-glutamate  (intracellular)
   Genes: Gs2 or Gs1 or GLS

6. Glycine:2-oxoglutarate aminotransferase (MNXR33777_i), EC 2.6.1.4, 2.6.1.44
   2-oxoglutarate + glycine <-> glyoxylate + L-glutamate  (intracellular)
   Genes: LOC6622852 or Agxt or Daao2

7. L-Serine:glyoxylate aminotransferase (MNXR5465_i), EC 2.6.1.45
   L-serine + glyoxylate <-> glycine + 3-hydroxypyruvate  (intracellular)
   Genes: Agxt

8. 5,10-Methylenetetrahydrofolate:glycine hydroxymethyltransferase (MNXR2619_i), EC 2.1.2.1
   (6R)-5,10-methylenetetrahydrofolate + H2O + glycine <-> L-serine + (6S)-5,6,7,8-tetrahydrofolate  (intracellular)
   Genes: Shmt or LOC6627780

9. glycine synthase (MNXR2758_i), EC 1.4.4.2, 1.8.1.4, 2.1.2.10
   glycine + (6S)-5,6,7,8-tetrahydrofolate + NAD(+) <-> NADH(2-) + CO(2) + NH4(+) + (6R)-5,10-methylenetetrahydrofolate  (intracellular)
   Genes: ppl

10. (S)-malate:NAD+ oxidoreductase (MNXR3464_i), EC 1.1.1.299, 1.1.1.37, 1.1.1.38
   H(+) + NADH(2-) + oxaloacetate <-> NAD(+) + (S)-malate  (intracellular)
   Genes: Mdh1 or LOC6627042 or Mdh2

11. D-Glycerate:NAD+ 2-oxidoreductase (MNXR2769_i), EC 1.1.1.26, 1.1.1.29, 1.1.1.79, 1.1.1.81
   H(+) + NADH(2-) + 3-hydroxypyruvate <-> D-glycerate + NAD(+)  (intracellular)
   Genes: LOC6629413

12. ATP:(R)-glycerate 3-phosphotransferase (MNXR2756_i), EC 2.7.1.31
   H(+) + 3-phospho-D-glycerate + ADP <-> D-glycerate + ATP  (intracellular)
   Genes: LOC6627523

13. D-Glycerate:NADP+ 2-oxidoreductase (MNXR3016_i), EC 1.1.1.79, 1.1.1.81, 1.1.1.92
   H(+) + 3-hydroxypyruvate + NADPH <-> D-glycerate + NADP(+)  (intracellular)
   Genes: LOC6629413

14. glycolate:NADP+ oxidoreductase (MNXR2760_i), EC 1.1.1.26, 1.1.1.79
   H(+) + NADPH + glyoxylate <-> glycolate + NADP(+)  (intracellular)
   Genes: LOC6629413 or LOC6626788 or Dvir_GJ21929 or LOC6625538

15. Glycolate:oxygen 2-oxidoreductase (MNXR2764_i), EC 1.1.3.-, 1.1.3.15
   hydrogen peroxide + glyoxylate <-> glycolate + dioxygen  (intracellular)
   Genes: LOC6626788 or Dvir_GJ21929 or LOC6625538 or LOC6629413

16. Glycolate:NAD+ oxidoreductase (MNXR2759_i), EC 1.1.1.26, 1.1.1.29, 1.1.1.79
   H(+) + NADH(2-) + glyoxylate <-> glycolate + NAD(+)  (intracellular)
   Genes: LOC6626788 or Dvir_GJ21929 or LOC6625538 or LOC6629413

17. hydrogen-peroxide:hydrogen-peroxide oxidoreductase (MNXR1045_i), EC 1.11.1.21, 1.11.1.6
   2 H2O + dioxygen <-> 2 hydrogen peroxide  (intracellular)
   Genes: Cat or CatB

18. hydroxypyruvate aldose-ketose-isomerase (MNXR3014_i), EC 5.3.1.22
   3-hydroxypyruvate <-> 2-hydroxy-3-oxopropanoate  (intracellular)
   Genes: Gip

19. N-Formyl-L-kynurenine amidohydrolase (MNXR2258_i), EC 3.5.1.9
   H(+) + L-kynurenine zwitterion + formate <-> N-formyl-L-kynurenine zwitterion + H2O  (intracellular)
   Genes: KFase